Glyoxylate and dicarboxylate metabolism in Kiloniella spongiae MEBiC09566
Subsystem of EMBL GEMs Kiloniella spongiae MEBiC09566, a genome-scale metabolic model of Kiloniella spongiae MEBiC09566. It holds 4 reactions and 6 genes.
The model file names no subsystems; reactions are grouped by the subsystem or pathway that their identifiers have in BiGG, VMH, KEGG or MetaCyc, so a group may be only a fragment of its pathway.

- Glycolate + O2 → Glyoxylate + Hydrogen peroxide in the cytosol. Glycolate oxidase (EC 1.1.3.15), encoded by WP_047762289.1 and WP_047762290.1 and WP_047762291.1.
- Glyoxylate + H2O + Nicotinamide adenine dinucleotide → 2 H+ + Nicotinamide adenine dinucleotide - reduced + Oxalate in the cytosol. Glyoxylate oxidase, encoded by WP_047764909.1.
- Glyoxylate + L-Serine ⇌ Glycine + Hydroxypyruvate in the cytosol. Serine-glyoxilate aminotransferase (EC 2.6.1.45), encoded by WP_047764654.1.
- Glycine + H2O + O2 → Glyoxylate + Hydrogen peroxide + Ammonium in the cytosol. Glycine oxidase (EC 1.4.3.19, 1.4.3.3), encoded by WP_047765625.1.